A KEGG organism pathway
Organism: Sediminicurvatus halobius (Prokaryotes > Bacteria > other Gammaproteobacteria > Sediminicurvatus)
Genes are placed on KEGG's reference pathway by orthology. The organism may not use every step.

Interactions and regulation (reference wiring, genes placed by orthology):
- Orthophosphate is linked to the complex of pstB + pstA + pstC + LMH63_04610 [pstS] (relation type not given).
- Tungstate is linked to the complex of LMH63_14670 [tupC] + LMH63_14675 [tupB] + LMH63_14665 [tupA] (relation type not given).
- L-Glutamine is linked to the complex of LMH63_16115 [glnP] + LMH63_16110 [glnH] (relation type not given).
- Orthophosphoric monoester is linked to the complex of phnC/LMH63_01315 [phnC]/LMH63_18745 [phnC] + phnE + phnD/LMH63_01320 [phnD]/LMH63_18750 [phnD] (relation type not given).
- Lipopolysaccharide is linked to the complex of LMH63_15515 [wzt] + LMH63_15520 [wzm] (relation type not given).
- Taurine is linked to the complex of LMH63_06275 [tauB] + LMH63_06270 [tauC] + tauA (relation type not given).
- Alkanesulfonate is linked to the complex of LMH63_06775 [ssuB] + LMH63_06780 [ssuC] + LMH63_06770 [ssuA] (relation type not given).
- L-Glutamate/L-Aspartate is linked to the complex of LMH63_07370 [gltJ] + LMH63_07375 [gltK] + LMH63_07365 [gltI] (relation type not given).
- Lipo-oligosaccharide is linked to the complex of LMH63_16125 [nodI] + LMH63_02070 [nodJ] (relation type not given).
- Spermidine/Putrescine is linked to the complex of LMH63_16620 [potA]/LMH63_17250 [potA] + LMH63_16615 [potB]/LMH63_17260 [potB] + LMH63_16610 [potC]/LMH63_17255 [potC] + LMH63_16605 [potD]/LMH63_17265 [potD] (relation type not given).
- Fe3+ is linked to the complex of LMH63_07740 [afuC] + LMH63_07735 [afuB] + LMH63_07745 [afuA] (relation type not given).
- Molybdate is linked to the complex of modC + modB + modA (relation type not given).
- L-Amino acid is linked to LMH63_16120 [aapP] (relation type not given).
- Lipoprotein is linked to the complex of lolD + LMH63_12160 [lolC_E_F] (relation type not given).
- Lipopolysaccharide is linked to the complex of lptB + lptG + lptF (relation type not given).
- Maltose/Maltodextrin is linked to ugpC (relation type not given).
- Betaine/Choline/L-Proline is linked to the complex of proV + LMH63_04965 [proW] + choX/LMH63_04970 [proX]/LMH63_14690 [proX] (relation type not given).
- Galactose oligosaccharide/Cyclomaltodextrin/Maltodextrin is linked to ugpC (relation type not given).
- L-Lysine/L-Arginine/L-Ornithine is linked to the complex of LMH63_07335 [putative lysine/arginine/ornithine/histidine/octopine transport system permease protein] + LMH63_07325 [putative lysine/arginine/ornithine/histidine/octopine transport system ATP-binding protein] + LMH63_07340 [putative lysine/arginine/ornithine/histidine/octopine transport system permease protein] + LMH63_07330 [putative lysine/arginine/ornithine/histidine/octopine transport system substrate-binding protein] (relation type not given).
- L-Valine/L-Leucine/L-Isoleucine is linked to the complex of LMH63_03285 [livF]/LMH63_12495 [livF] + LMH63_18180 [livG] group (LMH63_18180 [livG], LMH63_03290 [livG], LMH63_05440 [livG], LMH63_12490 [livG]) + LMH63_03275 [livM]/LMH63_05455 [livM]/LMH63_12485 [livM] + LMH63_03280 [livH]/LMH63_12480 [livH] + LMH63_03270 [livK]/LMH63_05435 [livK]/LMH63_12475 [livK] (relation type not given).
- Mannitol/D-Sorbitol is linked to ugpC (relation type not given).
- Glycine/L-Alanine/L-Glutamine is linked to the complex of LMH63_05445 [natE] + LMH63_05450 [natD] (relation type not given).
- Urea is linked to the complex of urtE/LMH63_18175 [urtE] + urtD + urtC + urtB/LMH63_18185 [urtB] + urtA/LMH63_18190 [urtA] (relation type not given).
- alpha,alpha-Trehalose/Maltose is linked to ugpC (relation type not given).
- Phospholipid is linked to the complex of LMH63_02320 [mlaF]/LMH63_04155 [mlaF] + mlaE/LMH63_02325 [mlaE] + LMH63_02515 [mlaC]/LMH63_04170 [mlaC] + mlaD/LMH63_02315 [mlaD] + LMH63_04175 [mlaB] (relation type not given).
- Coelichelin/Fe-enterobactin is linked to LMH63_16865 [fepC] (relation type not given).
- Fe(III)hydroxamate is linked to the complex of LMH63_17820 [fhuD] + fhuB + LMH63_17810 [fhuC] (relation type not given).
- Zinc cation is linked to the complex of LMH63_06705 [znuC] + LMH63_06710 [znuB] + LMH63_06700 [znuA] (relation type not given).
- Zinc cation/Manganese/Fe2+ is linked to the complex of LMH63_14425 [troB] + LMH63_14415 [troD] + LMH63_14420 [troC] + LMH63_14430 [troA] (relation type not given).
- Biotin is linked to the complex of LMH63_17840 [bioN] + LMH63_17845 [bioM] + LMH63_17835 [bioY] (relation type not given).
- Biotin is linked to LMH63_17835 [bioY] (relation type not given).
- Glycerol is linked to the complex of LMH63_02345 [glpS] + LMH63_02360 [glpQ] + LMH63_02355 [glpP] + LMH63_02370 [glpV] + LMH63_02350 [glpT] (relation type not given).

Genes:
- LMH63_14665: substrate-binding domain-containing protein [K05772]
- LMH63_14675: ABC transporter permease [K05773]
- LMH63_14670: ATP-binding cassette domain-containing protein [K06857; EC 7.3.2.6]
- tauA (LMH63_06280): taurine ABC transporter substrate-binding protein [K15551]
- LMH63_06270: ABC transporter permease subunit [K15552]
- LMH63_06275: ATP-binding cassette domain-containing protein [K10831; EC 7.6.2.7]
- LMH63_06770: ABC transporter substrate-binding protein [K15553]
- LMH63_06780: ABC transporter permease [K15554]
- LMH63_06775: ABC transporter ATP-binding protein [K15555; EC 7.6.2.14]
- modA (LMH63_17030): molybdate ABC transporter substrate-binding protein [K02020]
- modB (LMH63_17025): molybdate ABC transporter permease subunit [K02018]
- modC (LMH63_17020): molybdenum ABC transporter ATP-binding protein [K02017; EC 7.3.2.5]
- LMH63_07745: Fe(3+) ABC transporter substrate-binding protein [K02012]
- LMH63_07735: iron ABC transporter permease [K02011]
- LMH63_07740: ABC transporter ATP-binding protein [K02010; EC 7.2.2.7]
- LMH63_16605: spermidine/putrescine ABC transporter substrate-binding protein [K11069]
- LMH63_17265: spermidine/putrescine ABC transporter substrate-binding protein [K11069]
- LMH63_16610: ABC transporter permease [K11070]
- LMH63_17255: ABC transporter permease [K11070]
- LMH63_16615: ABC transporter permease [K11071]
- LMH63_17260: ABC transporter permease [K11071]
- LMH63_16620: ABC transporter ATP-binding protein [K11072; EC 7.6.2.11]
- LMH63_17250: ABC transporter ATP-binding protein [K11072; EC 7.6.2.11]
- choX (LMH63_02660): choline ABC transporter substrate-binding protein [K02002]
- LMH63_04970: glycine betaine ABC transporter substrate-binding protein [K02002]
- LMH63_14690: ABC transporter substrate-binding protein [K02002]
- LMH63_04965: proline/glycine betaine ABC transporter permease [K02001]
- proV (LMH63_04960): glycine betaine/L-proline ABC transporter ATP-binding protein ProV [K02000; EC 7.6.2.9]
- ugpC (LMH63_14040): sn-glycerol-3-phosphate ABC transporter ATP-binding protein UgpC [K10111; EC 7.5.2.-]
- LMH63_02515: ABC transporter substrate-binding protein [K07323]
- LMH63_04170: ABC transporter substrate-binding protein [K07323]
- LMH63_02315: MlaD family protein [K02067]
- mlaD (LMH63_04165): outer membrane lipid asymmetry maintenance protein MlaD [K02067]
- LMH63_02325: MlaE family lipid ABC transporter permease subunit [K02066]
- mlaE (LMH63_04160): lipid asymmetry maintenance ABC transporter permease subunit MlaE [K02066]
- LMH63_04175: STAS domain-containing protein [K07122]
- LMH63_02320: ATP-binding cassette domain-containing protein [K02065]
- LMH63_04155: ABC transporter ATP-binding protein [K02065]
- LMH63_02370: ABC transporter substrate-binding protein [K17321]
- LMH63_02355: sugar ABC transporter permease [K17322]
- LMH63_02360: carbohydrate ABC transporter permease [K17323]
- LMH63_02345: ABC transporter ATP-binding protein [K17324]
- LMH63_02350: ABC transporter ATP-binding protein [K17325]
- LMH63_04610: PstS family phosphate ABC transporter substrate-binding protein [K02040]
- pstC (LMH63_04615): phosphate ABC transporter permease subunit PstC [K02037]
- pstA (LMH63_04620): phosphate ABC transporter permease PstA [K02038]
- pstB (LMH63_04625): phosphate ABC transporter ATP-binding protein PstB [K02036; EC 7.3.2.1]
- LMH63_01320: putative selenate ABC transporter substrate-binding protein [K02044]
- phnD (LMH63_04655): phosphate/phosphite/phosphonate ABC transporter substrate-binding protein [K02044]
- LMH63_18750: phosphate/phosphite/phosphonate ABC transporter substrate-binding protein [K02044]
- phnE (LMH63_04665): phosphonate ABC transporter, permease protein PhnE [K02042]
- phnE (LMH63_04670): phosphonate ABC transporter, permease protein PhnE [K02042]
- phnE (LMH63_18740): phosphonate ABC transporter, permease protein PhnE [K02042]
- LMH63_01315: ATP-binding cassette domain-containing protein [K02041; EC 7.3.2.2]
- phnC (LMH63_04660): phosphonate ABC transporter ATP-binding protein [K02041; EC 7.3.2.2]
- LMH63_18745: phosphonate ABC transporter ATP-binding protein [K02041; EC 7.3.2.2]
- LMH63_16110: transporter substrate-binding domain-containing protein [K10036]
- LMH63_16115: amino acid ABC transporter permease [K10037]
- LMH63_07365: amino acid ABC transporter substrate-binding protein [K10001]
- LMH63_07375: ABC transporter permease subunit [K10002]
- LMH63_07370: amino acid ABC transporter permease [K10003]
- LMH63_16120: amino acid ABC transporter ATP-binding protein [K09972; EC 7.4.2.1]
- LMH63_07330: ABC transporter substrate-binding protein [K23055]
- LMH63_07335: ABC transporter permease [K23056]
- LMH63_07340: ABC transporter permease [K23057]
- LMH63_07325: ATP-binding cassette domain-containing protein [K23058; EC 7.4.2.1]
- LMH63_03270: ABC transporter substrate-binding protein [K01999]
- LMH63_05435: ABC transporter substrate-binding protein [K01999]
- LMH63_12475: ABC transporter substrate-binding protein [K01999]
- LMH63_03280: branched-chain amino acid ABC transporter permease [K01997]
- LMH63_12480: branched-chain amino acid ABC transporter permease [K01997]
- LMH63_03275: branched-chain amino acid ABC transporter permease [K01998]
- LMH63_05455: branched-chain amino acid ABC transporter permease [K01998]
- LMH63_12485: branched-chain amino acid ABC transporter permease [K01998]
- LMH63_18180: ATP-binding cassette domain-containing protein [K01995]
- LMH63_03290: ABC transporter ATP-binding protein [K01995]
- LMH63_05440: ABC transporter ATP-binding protein [K01995]
- LMH63_12490: ABC transporter ATP-binding protein [K01995]
- LMH63_03285: ABC transporter ATP-binding protein [K01996]
- LMH63_12495: ABC transporter ATP-binding protein [K01996]
- LMH63_05450: branched-chain amino acid ABC transporter permease [K11956]
- LMH63_05445: ABC transporter ATP-binding protein [K11958]
- urtA (LMH63_17710): urea ABC transporter substrate-binding protein [K11959]
- LMH63_18190: ABC transporter substrate-binding protein [K11959]
- urtB (LMH63_17705): urea ABC transporter permease subunit UrtB [K11960]
- LMH63_18185: urea ABC transporter permease subunit UrtB [K11960]
- urtC (LMH63_17700): urea ABC transporter permease subunit UrtC [K11961]
- urtD (LMH63_17695): urea ABC transporter ATP-binding protein UrtD [K11962]
- urtE (LMH63_17690): urea ABC transporter ATP-binding subunit UrtE [K11963]
- LMH63_18175: ABC transporter ATP-binding protein [K11963]
- LMH63_13400: extracellular solute-binding protein [K13893]
- LMH63_13390: microcin C ABC transporter permease YejB [K13894]
- LMH63_13385: ABC transporter permease [K13895]
- LMH63_13380: ABC transporter ATP-binding protein [K13896]
- LMH63_16865: ABC transporter ATP-binding protein [K23188; EC 7.2.2.17, 7.2.2.-]
- LMH63_17820: ABC transporter substrate-binding protein [K23227]
- fhuB (LMH63_17815): Fe(3+)-hydroxamate ABC transporter permease FhuB [K23228]
- LMH63_17810: ATP-binding cassette domain-containing protein [K10829; EC 7.2.2.16]
- LMH63_06700: zinc ABC transporter substrate-binding protein [K09815]
- LMH63_06710: metal ABC transporter permease [K09816]
- LMH63_06705: ABC transporter ATP-binding protein [K09817; EC 7.2.2.20]
- LMH63_14430: zinc ABC transporter substrate-binding protein [K11707]
- LMH63_14420: metal ABC transporter permease [K11708]
- LMH63_14415: metal ABC transporter permease [K11709]
- LMH63_14425: ABC transporter ATP-binding protein [K11710; EC 7.2.2.5]
- LMH63_17835: biotin transporter BioY [K03523]
- LMH63_17840: energy-coupling factor transporter transmembrane protein EcfT [K16783]
- LMH63_17845: energy-coupling factor ABC transporter ATP-binding protein [K16784; EC 7.6.2.-]
- LMH63_15520: ABC transporter permease [K09690]
- LMH63_15515: polysaccharide ABC transporter ATP-binding protein [K09691; EC 7.5.2.14]
- LMH63_02070: ABC transporter permease [K09694]
- LMH63_16125: ATP-binding cassette domain-containing protein [K09695]
- LMH63_12160: lipoprotein-releasing ABC transporter permease subunit [K09808]
- lolD (LMH63_12155): lipoprotein-releasing ABC transporter ATP-binding protein LolD [K09810; EC 7.6.2.-]
- lptF (LMH63_13955): LPS export ABC transporter permease LptF [K07091]
- lptG (LMH63_13950): LPS export ABC transporter permease LptG [K11720]
- lptB (LMH63_04125): LPS export ABC transporter ATP-binding protein [K06861; EC 7.5.2.5]
- ftsX (LMH63_16700): permease-like cell division protein FtsX [K09811]
- ftsE (LMH63_16695): cell division ATP-binding protein FtsE [K09812]
- msbA (LMH63_12130): lipid A export permease/ATP-binding protein MsbA [K11085; EC 7.5.2.6]
- LMH63_00105: type I secretion system permease/ATPase [K11004]
- cydC (LMH63_01120): thiol reductant ABC exporter subunit CydC [K16012]
- cydD (LMH63_01125): thiol reductant ABC exporter subunit CydD [K16013]

The pathway described above: ABC transporters - Sediminicurvatus halobius
KEGG pathway shai02010
Class: Environmental Information Processing > Membrane transport

The ATP-binding cassette (ABC) transporters form one of the largest known protein families, and are widespread in bacteria, archaea, and eukaryotes. They couple ATP hydrolysis to active transport of a wide variety of substrates such as ions, sugars, lipids, sterols, peptides, proteins, and drugs. The structure of a prokaryotic ABC transporter usually consists of three components; typically two integral membrane proteins each having six transmembrane segments, two peripheral proteins that bind and hydrolyze ATP, and a periplasmic (or lipoprotein) substrate-binding protein. Many of the genes for the three components form operons as in fact observed in many bacterial and archaeal genomes. On the other hand, in a typical eukaryotic ABC transporter, the membrane spanning protein and the ATP-binding protein are fused, forming a multi-domain protein with the membrane-spanning domain (MSD) and the nucleotide-binding domain (NBD).
